Sulfate assimilation in Kwoniella heveanensis BCC8398

Class: Sulfur metabolism. Proteins placed by automatic annotation (unreviewed entries).

Member: sulfate adenylyltransferase (EC 2.7.7.4); adenylyl-sulfate kinase (EC 2.7.1.25). Genes: MET3 (I316_00442, A0A1B9H4M2)
  sulfate + ATP + H(+) = adenosine 5'-phosphosulfate + diphosphate [RHEA:18133]
  adenosine 5'-phosphosulfate + ATP = 3'-phosphoadenylyl sulfate + ADP + H(+) [RHEA:24152]
